Tropane, piperidine and pyridine alkaloid biosynthesis in Novosphingobium sp. PP1Y
Subsystem of Path2Models BMID000000140260, a genome-scale metabolic model of Novosphingobium sp. PP1Y. It holds 4 reactions and 5 genes.
The model assigns no subsystems; reactions are grouped by the KEGG pathway of their KEGG reaction, so a group may be only a fragment of its pathway. Arrows are two-way because the pipeline did not curate directions.

reaction | equation | compartment | EC | gene rule | PMID
MNXR32168_i: L-Phenylalanine:2-oxoglutarate aminotransferase | 2-oxoglutarate + L-phenylalanine <=> keto-phenylpyruvate + L-glutamate | intracellular | 2.6.1.1, 2.6.1.24, 2.6.1.42, 2.6.1.5, 2.6.1.57, 2.6.1.58, 2.6.1.60, 2.6.1.7, 2.6.1.9 | PP1Y_AT12012 or PP1Y_AT5921 or PP1Y_AT35386 or MetaCyc_GJD2_3341_MONOMER or MetaCyc_GJD2_1153_MONOMER | -
MNXR8072_i: L-phenylalanine:pyruvate aminotransferase | pyruvate + L-phenylalanine <=> keto-phenylpyruvate + L-alanine zwitterion | intracellular | 2.6.1.58 | PP1Y_AT12012 or PP1Y_AT35386 or PP1Y_AT5921 | -
MNXR317_i: (S)-2-Amino-6-oxohexanoate hydro-lyase (spontaneous) | H(+) + H2O + L-1-piperideine-6-carboxylate <=> allysine zwitterion | intracellular | 1.4.1.18 | - | -
MNXR7284_i: L-Lysine:NAD+ 6-oxidoreductase (deaminating) | H2O + L-lysinium(1+) + NAD(+) <=> H(+) + NADH(2-) + NH4(+) + allysine zwitterion | intracellular | 1.4.1.18 | - | -

Genes: PP1Y_AT12012, PP1Y_AT5921, PP1Y_AT35386, MetaCyc_GJD2_3341_MONOMER, MetaCyc_GJD2_1153_MONOMER